# Wnt signaling pathway - Ostrea edulis (European flat oyster)
KEGG pathway oed04310
Organism: Ostrea edulis (European flat oyster) (Eukaryotes > Animals > other Protostomes > Mollusks)
Projected from a reference pathway through KEGG orthologs, so not all of it need apply to this organism.
Class: Environmental Information Processing > Signal transduction

Interactions and regulation (reference wiring, genes placed by orthology)
* 125670933 [RSPO3] is linked to 125683526 [LGR6] (relation type not given).
* 125670933 [RSPO3] inhibits 125667460 [ZNRF3].
* 125667460 [ZNRF3] inhibits 125675643 [FZD4] group (125675643 [FZD4], 125667602 [FZD5_8], 125680885 [FZD1_7], 125674815 [FZD9_10]).
* 125675643 [FZD4] group acts indirectly on 125670357 [DVL].
* 125670357 [DVL] inhibits 125682564 [GSK3B].
* 125670357 [DVL] binds 125658600 [CSNK2A]/130047351 [CSNK2A]/125681027 [CSNK2B].
* 125682564 [GSK3B] inhibits 125682496 [CTNNB1] by phosphorylation.
* 125682496 [CTNNB1] activates 125668449 [TCF7L2].
* 125668449 [TCF7L2] induces expression of 125671487 [JUN], 125674892 [CCND2] and 125683453 [NR1C2].
* 125654022 [PORCN] activates 125653846 [WNT2] group (125653846 [WNT2], 125651614 [WNT4], 125677613 [WNT4], 130048048 [WNT5], 130051752 [WNT6], 125655000 [WNT7], 125670181 [WNT8], 130051755 [WNT9], 130051751 [WNT10], 125659396 [WNT11], 125653848 [WNT16], 130051754 [WNT1]).
* 125653846 [WNT2] group activates 125675643 [FZD4] group.
* 125676981 [NOTUM]/125677363 [NOTUM] inhibits 125653846 [WNT2] group.
* 125647688 [FRZB]/125646113 [SFRP5] inhibits 125653846 [WNT2] group and 125675643 [FZD4] group.
* 125667891 [PKA] inhibits 125682564 [GSK3B].
* 125667891 [PKA] phosphorylates 125682496 [CTNNB1].
* 125658217 [CSNK1A]/125663975 [CSNK1A] binds 125669612 [AXIN1] and 125682496 [CTNNB1].
* 125669612 [AXIN1] binds 125670357 [DVL], 125682564 [GSK3B] and 125682496 [CTNNB1].
* 125659604 [LZTS2] inhibits 125682496 [CTNNB1].
* 125674338 [MAP3K7] phosphorylates 125677980 [NLK].
* 125677980 [NLK] inhibits 125668449 [TCF7L2] by phosphorylation.
* 125670662 [SIRT1] inhibits 125682496 [CTNNB1].
* 125655576 [RUVBL1] binds 125668449 [TCF7L2] and 125682496 [CTNNB1].
* 125661258 [SMAD4] activates 125668449 [TCF7L2].
* 125679251 [EP300] binds 125668449 [TCF7L2].
* 125655664 [WIF1] inhibits 125653846 [WNT2] group.
* 125665223 [BAMBI] activates 125675643 [FZD4] group by binding.
* 125665223 [BAMBI] activates 125670357 [DVL].
* 125676174 [APCDD1] inhibits 125653846 [WNT2] group.
* 125645638 [SIAH1] binds 125681986 [CACYBP] and 125682496 [CTNNB1].
* 125681986 [CACYBP] binds 125646819 [SKP1].
* 125646819 [SKP1] binds 125658218 [TBL1].
* 125658218 [TBL1] ubiquitinates 125682496 [CTNNB1].
* 130050193 [FBXW1_11] ubiquitinates 125682496 [CTNNB1].
* 130050193 [FBXW1_11] binds 125646819 [SKP1].
* 125646819 [SKP1] binds 125683704 [CUL1].
* 125683704 [CUL1] binds 125680396 [RBX1].
* 125657979 [CTBP] inhibits 125668449 [TCF7L2].
* 125650086 [GRO] inhibits 125668449 [TCF7L2].
* 125683518 [CTNND2] inhibits 125668449 [TCF7L2].
* 125645822 [RHOA] group (125645822 [RHOA], 125653897 [RHOA], 125670929 [RHOA], 130046899 [RHOA]) acts indirectly on 130053931 [JNK].
* 125645822 [RHOA] group dissociates from 125650999 [DAAM].
* 125650999 [DAAM] binds 125670357 [DVL].
* 125670357 [DVL] acts indirectly on 125651278 [RAC1] group (125651278 [RAC1], 125651780 [RAC1], 125652368 [RAC1], 125658009 [RAC1], 125675700 [RAC1], 125683492 [RAC1]).
* 125670357 [DVL] binds 125678129 [VANGL] and 125656982 [PRICKLE].
* 125656982 [PRICKLE] binds 125678129 [VANGL].
* 125651278 [RAC1] group activates 130053931 [JNK].
* 125659396 [WNT11] activates 125675643 [FZD4] group.
* 125675643 [FZD4] group binds 125671561 [ROR1]/125679960 [ROR1] and 125657513 [RYK].
* 125667057 [INVS] binds 125670357 [DVL].
* 130048048 [WNT5] activates 125675643 [FZD4] group.
* 125675643 [FZD4] group acts indirectly on 125652308 [PLCB]/125652508 [PLCB].
* 125652308 [PLCB]/125652508 [PLCB] is linked to 125670618 [CAMK2], 125668551 [PPP3C]/125671528 [PPP3R] and 125669579 [PRKCA] via Calcium cation.

Genes
* 125654022: protein-serine O-palmitoleoyltransferase porcupine-like [K00181; EC 2.3.1.250]
* 130051754: protein Wnt-1-like [K03209]
* 125653846: protein Wnt-2b-A-like isoform X1 [K00182]
* 125651614: protein Wnt-4-like [K00408]
* 125677613: protein Wnt-4-like [K00408]
* 130048048: protein Wnt-5b-like [K00444]
* 130051752: protein Wnt-6-like [K00445]
* 125655000: protein Wnt-7b-like isoform X2 [K00572]
* 125670181: protein Wnt-8b-like isoform X1 [K00714]
* 130051755: protein Wnt-9a-like [K01064]
* 130051751: protein Wnt-10a-like isoform X1 [K01357]
* 125659396: protein Wnt-11b-2-like isoform X1 [K01384]
* 125653848: protein Wnt-16-like [K01558]
* 125676981: uncharacterized protein LOC125676981 [K19882; EC 3.1.1.98]
* 125677363: palmitoleoyl-protein carboxylesterase notum1-like [K19882; EC 3.1.1.98]
* 125655664: wnt inhibitory factor 1-like isoform X1 [K01691]
* 125647688: secreted frizzled-related protein 3-like isoform X2 [K25481]
* 125646113: secreted frizzled-related protein 5-like [K02222]
* 125670933: R-spondin-2-like isoform X1 [K23098]
* 125683526: leucine-rich repeat-containing G-protein coupled receptor 5-like [K08399]
* 125667460: E3 ubiquitin-protein ligase znrf3-like [K16273; EC 2.3.2.27]
* 125680885: frizzled-2-like [K02432]
* 125675643: frizzled-4-like [K02354]
* 125667602: frizzled-5-like [K02375]
* 125674815: frizzled-9-like [K02842]
* 125665223: BMP and activin membrane-bound inhibitor homolog [K10162]
* 125676174: protein APCDD1-like [K25812]
* 125670357: segment polarity protein dishevelled homolog DVL-3-like isoform X1 [K02353]
* 125658600: casein kinase II subunit alpha'-like [K03097; EC 2.7.11.1]
* 130047351: casein kinase II subunit alpha-like isoform X1 [K03097; EC 2.7.11.1]
* 125681027: casein kinase II subunit beta [K03115]
* 125682564: glycogen synthase kinase-3 beta-like [K03083; EC 2.7.11.26]
* 125682496: catenin beta-like isoform X1 [K02105]
* 125669612: axin-1-like isoform X1 [K02157]
* 125658217: casein kinase I-like [K08957; EC 2.7.11.1]
* 125663975: casein kinase I [K08957; EC 2.7.11.1]
* 125668449: transcription factor 7-like 2 isoform X5 [K04491]
* 125659604: leucine zipper putative tumor suppressor 2 homolog [K26471]
* 125668221: protein chibby homolog 1-like isoform X1 [K23402]
* 125661821: colorectal mutant cancer protein-like isoform X1 [K26734]
* 125670662: NAD-dependent protein deacetylase sirtuin-1-like isoform X1 [K11411; EC 2.3.1.286]
* 125657979: C-terminal-binding protein 1-like isoform X1 [K04496; EC 1.1.1.428]
* 125650086: transducin-like enhancer protein 4 isoform X1 [K04497]
* 125683518: splicing regulator ARVCF-like isoform X1 [K23491]
* 125679251: CREB-binding protein-like isoform X1 [K04498; EC 2.3.1.48]
* 125655576: ruvB-like 1 [K04499; EC 5.6.2.4]
* 125661258: mothers against decapentaplegic homolog 4-like isoform X1 [K04501]
* 125662011: mothers against decapentaplegic homolog 3-like isoform X1 [K23605]
* 125674338: mitogen-activated protein kinase kinase kinase 7-like isoform X1 [K04427; EC 2.7.11.25]
* 125677980: serine/threonine-protein kinase NLK-like isoform X1 [K04468; EC 2.7.11.24]
* 125671487: transcription factor Jun-like [K04448]
* 125674892: G1/S-specific cyclin-D2-like [K10151]
* 125683453: peroxisome proliferator-activated receptor delta-like [K04504]
* 125667891: cAMP-dependent protein kinase catalytic subunit 1 isoform X2 [K04345; EC 2.7.11.11]
* 125645638: E3 ubiquitin-protein ligase Siah1-like [K04506; EC 2.3.2.27]
* 125681986: calcyclin-binding protein-like [K04507]
* 125646819: S-phase kinase-associated protein 1 [K03094]
* 125658218: F-box-like/WD repeat-containing protein TBL1XR1 [K04508]
* 130050193: F-box/WD repeat-containing protein 1A-like [K03362]
* 125683704: cullin-1-like [K03347]
* 125680396: RING-box protein 1 [K03868; EC 2.3.2.32]
* 125653748: cadherin EGF LAG seven-pass G-type receptor 2-like isoform X1 [K04600]
* 125678129: vang-like protein 2 [K04510]
* 125656982: protein prickle-like isoform X1 [K04511]
* 125667057: inversin-like isoform X1 [K19626]
* 125650999: disheveled-associated activator of morphogenesis 1-like [K04512]
* 125645822: transforming protein RhoA-like [K04513]
* 125653897: ras-like GTP-binding protein RHO [K04513]
* 125670929: ras-like GTP-binding protein Rho1 [K04513]
* 130046899: ras-like GTP-binding protein Rho1 [K04513]
* 125651278: uncharacterized protein LOC125651278 [K04392]
* 125651780: rho-related protein racL-like [K04392]
* 125652368: rho-related protein racL-like [K04392]
* 125658009: ras-related C3 botulinum toxin substrate 2-like isoform X1 [K04392]
* 125675700: ras-related protein Rac1-like [K04392]
* 125683492: ras-related protein ced-10-like isoform X1 [K04392]
* 130053931: stress-activated protein kinase JNK-like isoform X1 [K04440; EC 2.7.11.24]
* 125671561: inactive tyrosine-protein kinase transmembrane receptor ROR1-like isoform X1 [K05122; EC 2.7.10.1]
* 125679960: tyrosine-protein kinase transmembrane receptor Ror-like [K05122; EC 2.7.10.1]
* 125657513: tyrosine-protein kinase RYK-like [K05128; EC 2.7.10.1]
* 125652308: 1-phosphatidylinositol 4,5-bisphosphate phosphodiesterase beta-4-like isoform X2 [K05858; EC 3.1.4.11]
* 125652508: 1-phosphatidylinositol 4,5-bisphosphate phosphodiesterase beta-1-like isoform X1 [K05858; EC 3.1.4.11]
* 125670618: calcium/calmodulin-dependent protein kinase type II delta chain-like isoform X1 [K04515; EC 2.7.11.17]
* 125668551: protein phosphatase 3 catalytic subunit alpha-like isoform X1 [K04348; EC 3.1.3.16]
* 125650911: calcineurin subunit
* 125671528: uncharacterized protein LOC125671528 [K06268]
* 125669579: calcium-dependent protein kinase C-like isoform X1 [K02677; EC 2.7.11.13]
